Organism: Thiothrix subterranea Ku-5, genome GCF_016772315.1 (Gammaproteobacteria); 8 of 9 orthologous groups of one pathway present.

- FolE, GTP cyclohydrolase I (COG0302; EC 3.5.4.16): HMY34_RS13415 (WP_202715975.1, 182 aa)
- FolE2, GTP cyclohydrolase II (COG1469; EC 3.5.4.16): HMY34_RS07315 (WP_202718601.1, 329 aa)
- NIF3, GTP cyclohydrolase II (COG0327; EC 3.5.4.16): HMY34_RS15780 (WP_202716398.1, 251 aa)
- FolB, Dihydroneopterin aldolase (COG1539; EC 4.1.2.25): HMY34_RS15230 (WP_202716297.1, 123 aa)
- FolK, 7,8-dihydro-6-hydroxymethylpterin-pyrophosphokinase (COG0801; EC 2.7.6.3): HMY34_RS15225 (WP_202716296.1, 163 aa), HMY34_RS15395 (WP_202716327.1, 165 aa)
- FolP, Dihydropteroate synthase (COG0294; EC 2.5.1.15): HMY34_RS03625 (WP_228287972.1, 271 aa)
- FolC, Folylpolyglutamate synthase/Dihydrofolate synthase (COG0285; EC 6.3.2.12;EC 6.3.2.17): HMY34_RS04435 (WP_202718099.1, 410 aa)
- FolA, Dihydrofolate reductase (COG0262; EC 1.5.1.3): HMY34_RS15810 (WP_202716404.1, 161 aa)
Not found in this genome: PhoA (COG1785)

Pathway or system: Folate biosynthesis.
